UMP biosynthesis via salvage pathway in Fontibacillus panacisegetis

Class: Pyrimidine metabolism. Proteins placed by automatic annotation (unreviewed entries).

Sub-pathway: UMP from uracil
Step 1 of 1: uracil phosphoribosyltransferase (EC 2.4.2.9). Genes: upp (SAMN04488542_11957, A0A1G7PNZ0), upp (FHR92_002193, A0A7W3ST11)
  UMP + diphosphate = 5-phospho-alpha-D-ribose 1-diphosphate + uracil [RHEA:13017]

Sub-pathway: UMP from uridine
Step 1 of 1: uridine/cytidine kinase (EC 2.7.1.48). Genes: udk (FHR92_005118, A0A7W3SYN8)
  uridine + ATP = UMP + ADP + H(+) [RHEA:16825]
  cytidine + ATP = CMP + ADP + H(+) [RHEA:24674]
Step 1 of 1: uridine/cytidine kinase (EC 2.7.1.48). Genes: udk (SAMN04488542_13927, A0A1G7TU33)
  cytidine + ATP = CMP + ADP + H(+) [RHEA:24674]
  uridine + ATP = UMP + ADP + H(+) [RHEA:16825]
